Pentose phosphate pathway in Thermoanaerobacter italicus Ab9
Subsystem of EMBL GEMs Thermoanaerobacter italicus Ab9, a genome-scale metabolic model of Thermoanaerobacter italicus Ab9. It holds 12 reactions and 17 genes.
The model file names no subsystems; reactions are grouped by the subsystem or pathway that their identifiers have in BiGG, VMH, KEGG or MetaCyc, so a group may be only a fragment of its pathway.

1. 2-dehydro-3-deoxy-phosphogluconate aldolase (EDA), EC 4.1.2.55
   2-Dehydro-3-deoxy-D-gluconate 6-phosphate => Glyceraldehyde 3-phosphate + Pyruvate  (cytosol)
   Genes: WP_012994333.1 or WP_012995695.1

2. Transaldolase (TALA), EC 2.2.1.2
   Glyceraldehyde 3-phosphate + Sedoheptulose 7-phosphate <=> D-Erythrose 4-phosphate + D-Fructose 6-phosphate  (cytosol)
   Genes: WP_009052728.1 or WP_012995563.1

3. Sedoheptulose 1,7-bisphosphate D-glyceraldehyde-3-phosphate-lyase (FBA3), EC 4.1.2.13
   Sedoheptulose 1,7-bisphosphate <=> Dihydroxyacetone phosphate + D-Erythrose 4-phosphate  (cytosol)
   Genes: WP_012994295.1

4. Transketolase (TKT2), EC 2.2.1.1
   D-Erythrose 4-phosphate + D-Xylulose 5-phosphate <=> D-Fructose 6-phosphate + Glyceraldehyde 3-phosphate  (cytosol)
   Genes: (WP_012995561.1 and WP_012995562.1) or (WP_012995801.1 and WP_012995802.1)

5. Transketolase (TKT1), EC 2.2.1.1
   Alpha-D-Ribose 5-phosphate + D-Xylulose 5-phosphate <=> Glyceraldehyde 3-phosphate + Sedoheptulose 7-phosphate  (cytosol)
   Genes: (WP_012995561.1 and WP_012995562.1) or (WP_012995801.1 and WP_012995802.1)

6. Phosphofructokinase (s7p) (PFK_3), EC 2.7.1.11
   ATP + Sedoheptulose 7-phosphate => ADP + H+ + Sedoheptulose 1,7-bisphosphate  (cytosol)
   Genes: WP_012995608.1

7. Glucose 6-phosphate dehydrogenase (G6PDH2r), EC 1.1.1.49
   D-Glucose 6-phosphate + NADP+ <=> 6-phospho-D-glucono-1,5-lactone + H+ + NADPH  (cytosol)
   Genes: WP_012995039.1

8. Glucose 6 phosphate isomerase (G6PI), EC 5.3.1.9
   D-Glucose 6-phosphate <=> Beta D glucose 6 phosphate  (cytosol)
   Genes: WP_012995583.1

9. Beta-D-Glucose-6-phosphate NADP+ 1-oxoreductase (G6PBDH), EC 1.1.1.49
   NADP+ + Beta D glucose 6 phosphate => 6-phospho-D-glucono-1,5-lactone + H+ + NADPH  (cytosol)
   Genes: WP_012995039.1

10. Phosphogluconate dehydrogenase (GND), EC 1.1.1.44
   6-Phospho-D-gluconate + NADP+ => CO2 + NADPH + D-Ribulose 5-phosphate  (cytosol)
   Genes: WP_012995038.1 or WP_012995708.1

11. Ribulose 5-phosphate 3-epimerase (RPE), EC 5.1.3.1
   D-Ribulose 5-phosphate <=> D-Xylulose 5-phosphate  (cytosol)
   Genes: WP_012995354.1

12. Ribose-5-phosphate isomerase (RPI), EC 5.3.1.6
   Alpha-D-Ribose 5-phosphate <=> D-Ribulose 5-phosphate  (cytosol)
   Genes: WP_012994303.1 or WP_012995560.1